EGF signalling
Organism: Danio rerio
Source: CellChatDB

Ligand -> receptor pairs (+ joins subunits):
egf -> egfra (secreted signaling; KEGG: mmu04012)
tgfa -> egfra (secreted signaling; KEGG: mmu04012)
btc -> egfra (secreted signaling; KEGG: mmu04012)
btc -> erbb4a (secreted signaling; KEGG: mmu04012)
btc -> si:ch73-383l1.1 (secreted signaling; KEGG: mmu04012)
btc -> erbb4b (secreted signaling; KEGG: mmu04012)
hbegfb -> egfra (secreted signaling; KEGG: mmu04012)
hbegfa -> egfra (secreted signaling; KEGG: mmu04012)
hbegfb -> erbb4a (secreted signaling; KEGG: mmu04012)
hbegfb -> si:ch73-383l1.1 (secreted signaling; KEGG: mmu04012)
hbegfb -> erbb4b (secreted signaling; KEGG: mmu04012)
hbegfa -> erbb4a (secreted signaling; KEGG: mmu04012)
hbegfa -> si:ch73-383l1.1 (secreted signaling; KEGG: mmu04012)
hbegfa -> erbb4b (secreted signaling; KEGG: mmu04012)
egf -> egfra+erbb2 (secreted signaling; KEGG: mmu04012)
tgfa -> egfra+erbb2 (secreted signaling; KEGG: mmu04012)
btc -> egfra+erbb2 (secreted signaling; KEGG: mmu04012)
btc -> erbb2+erbb4a (secreted signaling; KEGG: mmu04012)
btc -> erbb2+si:ch73-383l1.1 (secreted signaling; KEGG: mmu04012)
btc -> erbb2+erbb4b (secreted signaling; KEGG: mmu04012)
hbegfb -> egfra+erbb2 (secreted signaling; KEGG: mmu04012)
hbegfa -> egfra+erbb2 (secreted signaling; KEGG: mmu04012)
hbegfb -> erbb2+erbb4a (secreted signaling; KEGG: mmu04012)
hbegfa -> erbb2+erbb4a (secreted signaling; KEGG: mmu04012)
hbegfb -> erbb2+si:ch73-383l1.1 (secreted signaling; KEGG: mmu04012)
hbegfa -> erbb2+si:ch73-383l1.1 (secreted signaling; KEGG: mmu04012)
hbegfb -> erbb2+erbb4b (secreted signaling; KEGG: mmu04012)
hbegfa -> erbb2+erbb4b (secreted signaling; KEGG: mmu04012)

Ligand-side genes: btc; egf; hbegfa; hbegfb; tgfa
Receptor genes: egfra; erbb2; erbb4a; erbb4b; si:ch73-383l1.1